# External stimuli response > temperature > sensing and signalling > transcriptional coactivator (HEMERA)

Organism: Panicum hallii
Source: MapMan bin assignment (PLAZA 5.0)

Genes assigned to this bin (1):
- Pahal.5G143900

Identifier: 26.4.1.3
Parent bin: External stimuli response > temperature > sensing and signalling
